A KEGG organism pathway
Organism: Legionella fallonii (Prokaryotes > Bacteria > other Gammaproteobacteria > Legionella)
The steps and any description are KEGG's general ones. This genome's genes are matched to them by orthology.

## Genes
* ligA (LFA_1922): DNA ligase (NAD+) [K01972; EC 6.5.1.2]
* dnaE (LFA_1912): DNA polymerase III subunit alpha [K02337; EC 2.7.7.7]
* dnaN (LFA_0002): DNA polymerase III subunit beta [K02338; EC 2.7.7.7]
* holC (LFA_2578): DNA polymerase III subunit chi [K02339; EC 2.7.7.7]
* LFA_1272: DNA polymerase III subunit delta [K02340; EC 2.7.7.7]
* LFA_1329: DNA polymerase III subunit delta' [K02341; EC 2.7.7.7]
* dnaX (LFA_3416): DNA polymerase III subunit gamma/tau [K02343; EC 2.7.7.7]
* ssb (LFA_2782): single-strand DNA-binding protein [K03111]
* mutS (LFA_1947): DNA mismatch repair protein MutS [K03555]
* mutL (LFA_0367): DNA mismatch repair protein MutL [K03572]
* mutH (LFA_1427): DNA mismatch repair protein MutH [K03573]
* xseA (LFA_0874): exodeoxyribonuclease VII large subunit [K03601; EC 3.1.11.6]
* xseB (LFA_2338): exodeoxyribonuclease VII small subunit [K03602; EC 3.1.11.6]
* uvrD (LFA_1997): ATP-dependent DNA helicase UvrD/PcrA/SRS2 [K03657; EC 5.6.2.4]
* LFA_pB0013: ATP-dependent DNA helicase UvrD/PcrA/SRS2 [K03657; EC 5.6.2.4]
* dam (LFA_3141): DNA adenine methylase [K06223; EC 2.1.1.72]
* recJ (LFA_1405): single-stranded-DNA-specific exonuclease [K07462; EC 3.1.-.-]

The pathway described above: Mismatch repair - Legionella fallonii
KEGG pathway lfa03430
Class: Genetic Information Processing > Replication and repair

DNA mismatch repair (MMR) is a highly conserved biological pathway that plays a key role in maintaining genomic stability. MMR corrects DNA mismatches generated during DNA replication, thereby preventing mutations from becoming permanent in dividing cells. MMR also suppresses homologous recombination and was recently shown to play a role in DNA damage signaling. Defects in MMR are associated with genome-wide instability, predisposition to certain types of cancer including HNPCC, resistance to certain chemotherapeutic agents, and abnormalities in meiosis and sterility in mammalian systems. The Escherichia coli MMR pathway has been extensively studied and is well characterized. In E. coli, the mismatch-activated MutS-MutL-ATP complex licenses MutH to incise the nearest unmethylated GATC sequence. UvrD and an exonuclease generate a gap. This gap is filled by pol III and DNA ligase. The GATC sites are then methylated by Dam. Several human MMR proteins have been identified based on their homology to E. coli MMR proteins. These include human homologs of MutS and MutL. Although E. coli MutS and MutL proteins are homodimers, human MutS and MutL homologs are heterodimers. The role of hemimethylated dGATC sites as a signal for strand discrimination is not conserved from E. coli to human. Human MMR is presumed to be nick-directed in vivo, and is thought to discriminate daughter and template strands using a strand-specific nick.
